MapMan bin: Protein homeostasis > ubiquitin-proteasome system > ubiquitin-fold protein conjugation > SUMO conjugation (sumoylation) > SUMO E3 ligase activities
Species: Calamus simplicifolius
Database: MapMan bin assignment (PLAZA 5.0)
Identifier: 19.2.2.2.4
Parent bin: Protein homeostasis > ubiquitin-proteasome system > ubiquitin-fold protein conjugation > SUMO conjugation (sumoylation)
Child terms with annotated genes: Protein homeostasis > ubiquitin-proteasome system > ubiquitin-fold protein conjugation > SUMO conjugation (sumoylation) > SUMO E3 ligase activities > E3 ligase (SIZ1) (3)

Protein homeostasis > ubiquitin-proteasome system > ubiquitin-fold protein conjugation > SUMO conjugation (sumoylation) > SUMO E3 ligase activities > E3 ligase (SIZ1) (3):
CALSI_Maker00005371 CALSI_Maker00047242 CALSI_Maker00020473
